Photobacterium_phosphoreum_A38_bc82_testmultiplegenomes (TheMEMOLab/SalmonMicrobialGenomeAtlas_SMGA): Peptidoglycan biosynthesis
Organism: Photobacterium phosphoreum
7 reactions and 6 genes.
The model file names no subsystems; reactions are grouped by the subsystem or pathway that their identifiers have in BiGG, VMH, KEGG or MetaCyc, so a group may be only a fragment of its pathway.

1. UDP N acetylmuramoyl L alanyl D glutamyl L lysine alanyl D alanine (R_rxn03141), EC 6.3.2.10
   ATP + D-Alanyl-D-alanine + UDP-N-acetylmuramoyl-L-alanyl-gamma-D-glutamyl-L-lysine => H+ + ADP + Phosphate + UDP-N-acetylmuramoyl-L-alanyl-gamma-D-glutamyl-L-lysyl-D-alanyl-D-alanine  (cytosol)
   Genes: Photobacterium_phosphoreum_A38_bc82__testmultiplegenomes.RAST.CDS.2847

2. UDPMurAcoyl L Ala D gamma Glu L Lys D Ala D Ala undecaprenyl phosphate phospho N acetylmuramoyl pentapeptide transferase (R_rxn03903), EC 2.7.8.13
   UDP-N-acetylmuramoyl-L-alanyl-gamma-D-glutamyl-L-lysyl-D-alanyl-D-alanine + Undecaprenyl phosphate <=> UMP + Undecaprenyl-diphospho-N-acetylmuramoyl-L-alanyl-gamma-D-glutamyl-L-lysyl-D-alanyl-D-alanine  (cytosol)
   Genes: Photobacterium_phosphoreum_A38_bc82__testmultiplegenomes.RAST.CDS.2848 or Photobacterium_phosphoreum_A38_bc82__testmultiplegenomes.RAST.CDS.2849

3. UDP N acetyl D glucosamine N acetyl alpha D muramyloyl L Ala gamma D Glu L Lys D Ala D Ala diphosphoundecaprenol 4 beta N acetylglucosaminlytransferase (R_rxn03933), EC 2.4.1.227
   UDP-N-acetyl-D-glucosamine + Undecaprenyl-diphospho-N-acetylmuramoyl-L-alanyl-gamma-D-glutamyl-L-lysyl-D-alanyl-D-alanine <=> UDP + Undecaprenyl-diphospho-N-acetylmuramoyl-(N-acetylglucosamine)-L-alanyl-gamma-D-glutamyl-L-lysyl-D-alanyl-D-alanine  (cytosol)
   Genes: Photobacterium_phosphoreum_A38_bc82__testmultiplegenomes.RAST.CDS.2853

4. Undecaprenyl diphospho N acetylmuramoyl N acetylglucosamine L alanyl gamma D glutamyl L lysyl D alanyl D alanine ammonia ligase ADP forming (R_rxn03407), EC 6.3.5.-
   ATP + Ammonium + Undecaprenyl-diphospho-N-acetylmuramoyl-(N-acetylglucosamine)-L-alanyl-gamma-D-glutamyl-L-lysyl-D-alanyl-D-alanine => H+ + ADP + Phosphate + Undecaprenyl-diphospho-N-acetylmuramoyl-(N-acetylglucosamine)-L-alanyl-D-isoglutaminyl-L-lysyl-D-alanyl-D-alanine  (cytosol)
   Genes: Photobacterium_phosphoreum_A38_bc82__testmultiplegenomes.RAST.CDS.2287

5. UDP N acetylmuramoyl L alanyl gamma D glutamyl meso 2 6 diaminopimeloyl D alanyl D alanine undecaprenyl phosphate phospho N acetylmuramoyl pentapeptide transferase (R_rxn03904), EC 2.7.8.13
   UDP-N-acetylmuramoyl-L-alanyl-D-glutamyl-meso-2,6-diaminopimeloyl-D-alanyl-D-alanine + Undecaprenyl phosphate <=> UMP + Undecaprenyl-diphospho-N-acetylmuramoyl-L-alanyl-D-glutamyl-meso-2,6-diaminopimeloyl-D-alanyl-D-alanine  (cytosol)
   Genes: Photobacterium_phosphoreum_A38_bc82__testmultiplegenomes.RAST.CDS.2848 or Photobacterium_phosphoreum_A38_bc82__testmultiplegenomes.RAST.CDS.2849

6. UDP N acetyl D glucosamine undecaprenyl diphospho N acetylmuramoyl L alanyl gamma D glutamyl meso 2 6 diaminopimeloyl D alanyl D alanine 4 beta N acetylglucosaminlytransferase (R_rxn03408), EC 2.4.1.227
   UDP-N-acetyl-D-glucosamine + Undecaprenyl-diphospho-N-acetylmuramoyl-L-alanyl-D-glutamyl-meso-2,6-diaminopimeloyl-D-alanyl-D-alanine <=> UDP + Undecaprenyl-diphospho-N-acetylmuramoyl-(N-acetylglucosamine)-L-ala-D-glu-meso-2,6-diaminopimeloyl-D-ala-D-ala  (cytosol)
   Genes: Photobacterium_phosphoreum_A38_bc82__testmultiplegenomes.RAST.CDS.2853

7. undecaprenyl diphosphate phosphohydrolase (R_rxn03901), EC 3.6.1.27
   H2O + Undecaprenyl diphosphate => 2 H+ + Phosphate + Undecaprenyl phosphate  (cytosol)
   Genes: Photobacterium_phosphoreum_A38_bc82__testmultiplegenomes.RAST.CDS.2035

Genes: Photobacterium_phosphoreum_A38_bc82__testmultiplegenomes.RAST.CDS.2847, Photobacterium_phosphoreum_A38_bc82__testmultiplegenomes.RAST.CDS.2287, Photobacterium_phosphoreum_A38_bc82__testmultiplegenomes.RAST.CDS.2853, Photobacterium_phosphoreum_A38_bc82__testmultiplegenomes.RAST.CDS.2035, Photobacterium_phosphoreum_A38_bc82__testmultiplegenomes.RAST.CDS.2848, Photobacterium_phosphoreum_A38_bc82__testmultiplegenomes.RAST.CDS.2849